A KEGG organism pathway
Organism: Acidovorax radicis (Prokaryotes > Bacteria > Betaproteobacteria > Acidovorax)
Genes are placed on KEGG's reference pathway by orthology. The organism may not use every step.

Interactions and regulation (reference wiring, genes placed by orthology)
  Key: -> activation, -| inhibition, => induced expression, =| repressed expression, --- binding, -+- dissociation, ..> indirect effect, -/- lost interaction, ... state change.
  UDPMurNAc(oyl-L-Ala-D-gamma-Glu-L-Lys-D-Ala-D-Ala) -| KI609_13325 [ampR]
  bla -| beta-Lactam antibiotics
  beta-Lactam antibiotics -| KI609_11620 [mrcA]/KI609_18655 [mrcA]; mrdA; KI609_03880 [ftsI]; the complex of KI609_01960 [acrB] group (KI609_01960 [acrB], KI609_03635 [acrB], KI609_11875 [acrB], KI609_12335 [acrB], KI609_18920 [acrB], KI609_22100 [acrB]) + KI609_01965 [acrA] group (KI609_01965 [acrA], KI609_03640 [acrA], KI609_11880 [acrA], KI609_12330 [acrA], KI609_18915 [acrA], KI609_22105 [acrA]) + KI609_11860 [tolC] group (KI609_11860 [tolC], KI609_12350 [tolC], KI609_01955 [oprM], KI609_03630 [oprM], KI609_11990 [oprM], KI609_16660 [oprM], KI609_20815 [oprM])
  beta-Lactam antibiotics -> KI609_01480 [ampG] (indirect effect)
  KI609_01480 [ampG] -> nagZ (indirect effect)
  nagZ -| KI609_13325 [ampR] (indirect effect)

Genes
  KI609_01480: AmpG family muropeptide MFS transporter [K08218]
  nagZ (KI609_07075): beta-N-acetylhexosaminidase [K01207; EC 3.2.1.52]
  KI609_13325: LysR family transcriptional regulator [K17850]
  bla (KI609_13320): class A beta-lactamase [K17836; EC 3.5.2.6]
  KI609_01965: efflux RND transporter periplasmic adaptor subunit [K03585]
  KI609_03640: efflux RND transporter periplasmic adaptor subunit [K03585]
  KI609_11880: efflux RND transporter periplasmic adaptor subunit [K03585]
  KI609_12330: efflux RND transporter periplasmic adaptor subunit [K03585]
  KI609_18915: efflux RND transporter periplasmic adaptor subunit [K03585]
  KI609_22105: efflux RND transporter periplasmic adaptor subunit [K03585]
  KI609_01960: efflux RND transporter permease subunit [K18138]
  KI609_03635: efflux RND transporter permease subunit [K18138]
  KI609_11875: efflux RND transporter permease subunit [K18138]
  KI609_12335: efflux RND transporter permease subunit [K18138]
  KI609_18920: efflux RND transporter permease subunit [K18138]
  KI609_22100: efflux RND transporter permease subunit [K18138]
  KI609_01955: efflux transporter outer membrane subunit [K18139]
  KI609_03630: TolC family protein [K18139]
  KI609_11990: efflux transporter outer membrane subunit [K18139]
  KI609_16660: efflux transporter outer membrane subunit [K18139]
  KI609_20815: efflux transporter outer membrane subunit [K18139]
  KI609_11860: TolC family protein [K12340]
  KI609_12350: TolC family outer membrane protein [K12340]
  KI609_11620: transglycosylase domain-containing protein [K05366; EC 2.4.99.28, 3.4.16.4]
  KI609_18655: penicillin-binding protein 1A [K05366; EC 2.4.99.28, 3.4.16.4]
  mrdA (KI609_01550): penicillin-binding protein 2 [K05515; EC 3.4.16.4]
  KI609_03880: penicillin-binding protein 2 [K03587; EC 3.4.16.4]

Name of this pathway: beta-Lactam resistance - Acidovorax radicis
KEGG pathway arad01501
Class: Human Diseases > Drug resistance: antimicrobial

The beta-lactam antibiotics are the most widely used group of antibiotics, which exert their effect by interfering with the structural crosslinking of peptidoglycans in bacterial cell walls. Over the past decades, a rapid increase in the number of beta-lactam-resistant clinical isolates is observed. Bacterial resistance to beta-lactam antibiotics can be achieved by any of the following strategies: producing inactivating enzymes called beta-lactamases, altering the beta-lactam targets of penicillin-binding proteins (PBPs), reducing transport of beta-lactams into the periplasmic space via changes in porins, and using the mechanisms for exclusion of beta-lactams by way of efflux pumps. Resistance may result from intrinsic properties of organisms, through gene mutations, and through plasmid- and transposon-specified genes.
